AMP biosynthesis via salvage pathway in Metabacillus lacus

Class: Purine metabolism. Proteins placed by automatic annotation (unreviewed entries).

Sub-pathway: AMP from ADP
Step 1 of 1: adenylate kinase (EC 2.7.4.3). Genes: adk (GJU40_10240, A0A7X2IZI5)
  AMP + ATP = 2 ADP [RHEA:12973]

Sub-pathway: AMP from adenine
Step 1 of 1: adenine phosphoribosyltransferase (EC 2.4.2.7). Genes: apt (GJU40_04260, A0A7X2IX11)
  AMP + diphosphate = 5-phospho-alpha-D-ribose 1-diphosphate + adenine [RHEA:16609]
